Organism: Glossina pallidipes. Proteins placed by automatic annotation (unreviewed entries).

Sub-pathway: acetoacetate from (S)-3-hydroxy-3-methylglutaryl-CoA
Step 1 of 1: hydroxymethylglutaryl-CoA lyase (EC 4.1.3.4). Genes: GPAI026558 (A0A1A9ZVS4), GPAI029743 (A0A1A9ZZG5), GPAI038121 (A0A1B0A919)
  (3S)-3-hydroxy-3-methylglutaryl-CoA = acetoacetate + acetyl-CoA [RHEA:24404]

Pathway: (S)-3-hydroxy-3-methylglutaryl-CoA degradation (metabolic intermediate metabolism) in Glossina pallidipes.
